Peptidoglycan recycling in Polynucleobacter arcticus

Class: Cell wall biogenesis. Proteins placed by automatic annotation (unreviewed entries).

Member: anhydro-N-acetylmuramic acid kinase (EC 2.7.1.170). Genes: anmK (DN92_09590, A0A6M9PQU8)
  1,6-anhydro-N-acetyl-beta-muramate + ATP + H2O = N-acetyl-D-muramate 6-phosphate + ADP + H(+) [RHEA:24952]
Member: UDP-N-acetylmuramate L-alanyl-gamma-D-glutamyl-meso-2,6-diaminoheptanedioate ligase (EC 6.3.2.45). Genes: mpl (DN92_01085, A0A6M9PCT6)
  UDP-N-acetyl-alpha-D-muramate + L-alanyl-gamma-D-glutamyl-meso-2,6-diaminopimelate + ATP = UDP-N-acetyl-alpha-D-muramoyl-L-alanyl-gamma-D-glutamyl-meso-2,6-diaminopimelate + ADP + phosphate + H(+) [RHEA:29563]
Other members. Genes: nagZ (DN92_07950, A0A6M9PKR1)
